Dimethylallyl diphosphate biosynthesis in Nocardioides kongjuensis

Class: Isoprenoid biosynthesis. Proteins placed by automatic annotation (unreviewed entries).

Sub-pathway: dimethylallyl diphosphate from (2E)-4-hydroxy-3-methylbutenyl diphosphate
Step 1 of 1: 4-hydroxy-3-methylbut-2-enyl diphosphate reductase (EC 1.17.7.4). Genes: ispH (BJ958_002808, A0A852RXJ5)
  dimethylallyl diphosphate + 2 oxidized [2Fe-2S]-[ferredoxin] + H2O = (2E)-4-hydroxy-3-methylbut-2-enyl diphosphate + 2 reduced [2Fe-2S]-[ferredoxin] + 2 H(+) [RHEA:24825]
  isopentenyl diphosphate + 2 oxidized [2Fe-2S]-[ferredoxin] + H2O = (2E)-4-hydroxy-3-methylbut-2-enyl diphosphate + 2 reduced [2Fe-2S]-[ferredoxin] + 2 H(+) [RHEA:24488]
